A KEGG organism pathway
Organism: Erwinia tracheiphila (Prokaryotes > Bacteria > Enterobacteria > Erwinia)
The steps and any description are KEGG's general ones. This genome's genes are matched to them by orthology.
Only part of this genome's gene assignments is listed here.

[Reactions]
- trans-3-Chloro-2-propene-1-ol => trans-3-Chloroallyl aldehyde. trans-3-Chloro-2-propene-1-ol + NAD+ <=> trans-3-Chloroallyl aldehyde + NADH + H+ (R05233, EC 1.1.1.1). Catalysed by S-(hydroxymethyl)glutathione dehydrogenase / alcohol dehydrogenase: LU633_07875; acetaldehyde dehydrogenase / alcohol dehydrogenase: adhE (LU633_12175); alcohol dehydrogenase, propanol-preferring: adhP (LU633_01100).
- cis-3-Chloro-2-propene-1-ol => cis-3-Chloroallyl aldehyde. cis-3-Chloro-2-propene-1-ol + NAD+ <=> cis-3-Chloroallyl aldehyde + NADH + H+ (R05234, EC 1.1.1.1). Catalysed by S-(hydroxymethyl)glutathione dehydrogenase / alcohol dehydrogenase: LU633_07875; acetaldehyde dehydrogenase / alcohol dehydrogenase: adhE; alcohol dehydrogenase, propanol-preferring: adhP.

The pathway described above: Chloroalkane and chloroalkene degradation - Erwinia tracheiphila
KEGG pathway etp00625
Class: Metabolism > Xenobiotics biodegradation and metabolism
